Spermidine biosynthesis in Cedecea lapagei

Class: Amine and polyamine biosynthesis. Proteins placed by automatic annotation (unreviewed entries).

Sub-pathway: spermidine from putrescine
Step 1 of 1: spermidine synthase (EC 2.5.1.16). Genes: speE (NCTC11466_03800, A0A3S4MGH6)
  S-adenosyl 3-(methylsulfanyl)propylamine + putrescine = S-methyl-5'-thioadenosine + spermidine + H(+) [RHEA:12721]
